Pathway: Human cytomegalovirus infection - Balaenoptera musculus (blue whale)
KEGG pathway bmus05163
Organism: Balaenoptera musculus (blue whale) (Eukaryotes > Animals > Mammals > Artiodactyla)
Projected from a reference pathway through KEGG orthologs, so not all of it need apply to this organism.
Class: Human Diseases > Infectious disease: viral

Interactions and regulation (reference wiring, genes placed by orthology)
Key: -> activation, -| inhibition, => induced expression, =| repressed expression, --- binding, -+- dissociation, ..> indirect effect, -/- lost interaction, ... state change.
PDGFRA -> PIK3CD group (PIK3CD, PIK3CA, PIK3CB, PIK3R1, PIK3R2, 118901944 [PIK3R1_2_3]); GRB2
GRB2 -> SOS2/SOS1
SOS2/SOS1 -> HRAS group (HRAS, KRAS, NRAS, 118892044 [HRAS])
HRAS group -> RAF1
RAF1 -> MAP2K1/MAP2K2 (phosphorylation)
MAP2K1/MAP2K2 -> MAPK3/MAPK1 (phosphorylation)
MAPK3/MAPK1 -> ELK1; SP1
PIK3CD group -> Phosphatidylinositol-3,4,5-trisphosphate
Phosphatidylinositol-3,4,5-trisphosphate -> AKT2/AKT1/AKT3
AKT2/AKT1/AKT3 -> IKBKG/CHUK/IKBKB (phosphorylation)
AKT2/AKT1/AKT3 -| the complex of TSC2 + TSC1
the complex of TSC2 + TSC1 -| RHEB
RHEB -> MTOR
MTOR -| EIF4EBP1 (phosphorylation)
MTOR -> RPS6KB1/RPS6KB2 (phosphorylation)
IKBKG/CHUK/IKBKB -> NFKB1/RELA (indirect effect)
EGFR -> GRB2
EGFR -> PIK3CD group (indirect effect)
TNF -> TNFRSF1A
TNFRSF1A -> the complex of RIPK1 + TRADD + TRAF5 + TRAF2
the complex of RIPK1 + TRADD + TRAF5 + TRAF2 -> CHUK/IKBKB/IKBKG
CHUK/IKBKB/IKBKG phosphorylates NFKBIA
NFKBIA -+- NFKB1/RELA
NFKB1/RELA => 118887527 [CCL2]; CCL5; CXCL8; IL6
the complex of ITGAV + ITGB3 -> SRC
SRC -> RAC1/RAC2/118904177 [RAC1]
RAC1/RAC2/118904177 [RAC1] -| RHOA
CGAS -> Cyclic GMP-AMP
Cyclic GMP-AMP -> STING1
STING1 -> TBK1
TBK1 -> IRF3 (phosphorylation)
IRF3 => 118896746 [IFNA] group (118896746 [IFNA], 118896908 [IFNA], 118896929 [IFNA], 118896943 [IFNA], 118897134 [IFNA]); IFNB1
IL1B -> IL1R1
IL1R1 -> CHUK/IKBKB/IKBKG (indirect effect)
GNB1 group (GNB1, GNB2, GNB3, GNB4, GNB5, GNG2, GNG3, GNG4, GNG5, GNG7, GNG8, GNG10, GNG11, GNG12, GNG13, GNGT1, GNGT2, 118884238 [GNG5], 118888757 [GNG5], 118888965 [GNG5], 118895497 [GNG5], 118885332 [GNG10]) -> PIK3CD group
AKT2/AKT1/AKT3 -> CHUK/IKBKB/IKBKG (phosphorylation)
GNAQ/GNA11 -> PLCB4 group (PLCB4, PLCB1, PLCB2, PLCB3)
PLCB4 group -> D-myo-Inositol 1,4,5-trisphosphate; Diacylglycerol
D-myo-Inositol 1,4,5-trisphosphate -> ITPR1/ITPR2/ITPR3
Calcium cation -> CALML6 group (CALML6, CALM3, CALM1, CALML4, CALML5, CALM2, 118883503 [CALM], 118886337 [CALM])
CALML6 group --- PPP3CB group (PPP3CB, PPP3CA, PPP3CC, PPP3R2, PPP3R1)
PPP3CB group -> NFATC1 group (NFATC1, NFATC2, NFATC3, NFATC4) (dephosphorylation)
NFATC1 group => CXCL8; PTGS2
PTGS2 -> Prostaglandin E2 (indirect effect)
Prostaglandin E2 -> PTGER1 group (PTGER1, PTGER2, PTGER3, PTGER4)
PTGER1 group -> GNAS/118882033 [GNAS]; GNAI3 group (GNAI3, GNAI1, GNAI2, GNAO1); GNB1 group
PIK3CD group -> AKT2/AKT1/AKT3 (indirect effect)
AKT2/AKT1/AKT3 -| GSK3B
GSK3B -| CTNNB1
CTNNB1 => CCND1; MYC
GNAI3 group -| ADCY1 group (ADCY1, ADCY2, ADCY3, ADCY4, ADCY5, ADCY6, ADCY7, ADCY8, ADCY9)
ADCY1 group -> PRKACA/PRKACB (indirect effect)
PRKACA/PRKACB -> CTNNB1 (indirect effect)
GNAS/118882033 [GNAS] -> ADCY1 group
GNA12/GNA13 -> ARHGEF1 group (ARHGEF1, ARHGEF11, ARHGEF12, AKAP13)
ARHGEF1 group -> RHOA
RHOA -> ROCK1/ROCK2
ROCK1/ROCK2 -> CTNNB1
IL6 -> IL6R
IL6R -> JAK1
JAK1 -> STAT3
STAT3 => CCND1; PTGS2; VEGFA
GNB1 group -> PLCB4 group
GNB1 group -> RHOA (indirect effect)
RHOA -> MAP2K6 (indirect effect)
MAP2K6 -> MAPK11 group (MAPK11, MAPK12, MAPK13, MAPK14)
MAPK11 group -> CREB1 group (CREB1, ATF2, ATF4, CREB3L3, CREB3, CREB3L4, CREB3L1, CREB3L2, CREB5, ATF6B) (indirect effect)
CXCL12 -> CXCR4
CXCR4 -> GNB1 group
PRKACA/PRKACB -> CREB1 group
Calcium cation -> PRKCA/PRKCB/PRKCG
PRKCA/PRKCB/PRKCG -> PTK2B (indirect effect)
PTK2B -> the complex of PTK2 + CRK/CRKL + BCAR1 + PXN
IL10RA/IL10RB -> JAK1
the complex of TAP1/TAP2 + TAPBP --- the complex of PDIA3 + CALR/118883801 [CALR]/118897193 [CALR]
the complex of PDIA3 + CALR/118883801 [CALR]/118897193 [CALR] --- 118892390 [MHC1] group (118892390 [MHC1], 118903642 [MHC1], 118903643 [MHC1], 118903649 [MHC1], 118903671 [MHC1])
118892390 [MHC1] group --- 118889777 [B2M]/118889778 [B2M]
118896648 [CDKN2A] -| MDM2
MDM2 -| TP53
TP53 => CDKN1A
CDKN1A -| the complex of CDK4/CDK6 + CCND1
the complex of CDK4/CDK6 + CCND1 phosphorylates RB1
RB1 -+- E2F1/E2F2/E2F3
CCL5 -> CCR1/CCR3/118903740 [CCR5]
118896648 [CDKN2A] -| the complex of CDK4/CDK6 + CCND1
TNFRSF1A --- TRADD
TRADD -> FADD
FADD -> CASP8
CASP8 -> BID; CASP3/118889206 [CASP3]
BID -> BAX; BAK1
BAK1 -> 118890770 [CYC] group (118890770 [CYC], 118892887 [CYC], 118894311 [CYC], 118898515 [CYC], 118901102 [CYC], 118902432 [CYC], 118903341 [CYC])
118890770 [CYC] group -> CASP9
CASP9 -> CASP3/118889206 [CASP3]
BAX -> 118890770 [CYC] group
FASLG -> FAS
FAS -> FADD

Genes
PIK3CD (118892181): phosphatidylinositol 4,5-bisphosphate 3-kinase catalytic subunit delta isoform isoform X1 [K00922; EC 2.7.1.153]
PIK3CA (118894592): LOW QUALITY PROTEIN: phosphatidylinositol 4,5-bisphosphate 3-kinase catalytic subunit alpha isoform [K00922; EC 2.7.1.153]
PIK3CB (118894671): phosphatidylinositol 4,5-bisphosphate 3-kinase catalytic subunit beta isoform isoform X1 [K00922; EC 2.7.1.153]
CDK4 (118902505): cyclin-dependent kinase 4 [K02089; EC 2.7.11.22]
CDK6 (118900613): cyclin-dependent kinase 6 isoform X1 [K02091; EC 2.7.11.22]
CTNNB1 (118903019): catenin beta-1 isoform X1 [K02105]
BAX (118884925): apoptosis regulator BAX isoform X1 [K02159]
118883503: calmodulin-1-like [K02183]
CALML6 (118884881): calmodulin-like protein 6 isoform X1 [K02183]
CALM3 (118885208): calmodulin-3 [K02183]
118886337: calmodulin-alpha-like [K02183]
CALM1 (118889669): calmodulin-1 [K02183]
CALML4 (118889785): calmodulin-like protein 4 isoform X1 [K02183]
CALML5 (118890671): calmodulin-like protein 5 [K02183]
CALM2 (118905963): calmodulin-2 [K02183]
CASP3 (118887867): caspase-3 [K02187; EC 3.4.22.56]
118889206: caspase-3-like isoform X1 [K02187; EC 3.4.22.56]
FADD (118899681): FAS-associated death domain protein isoform X1 [K02373]
NFKB1 (118895446): LOW QUALITY PROTEIN: nuclear factor NF-kappa-B p105 subunit [K02580]
PIK3R1 (118891709): phosphatidylinositol 3-kinase regulatory subunit alpha isoform X1 [K02649]
PIK3R2 (118892996): phosphatidylinositol 3-kinase regulatory subunit beta isoform X1 [K02649]
118901944: phosphatidylinositol 3-kinase regulatory subunit gamma [K02649]
PRKCA (118886504): protein kinase C alpha type isoform X1 [K02677; EC 2.7.11.13]
118892044: GTPase HRas-like [K02833]
HRAS (118899209): GTPase HRas isoform X1 [K02833]
RIPK1 (118903372): receptor-interacting serine/threonine-protein kinase 1 [K02861; EC 2.7.11.1]
GSK3B (118894954): glycogen synthase kinase-3 beta isoform X1 [K03083; EC 2.7.11.26]
SOS2 (118889611): son of sevenless homolog 2 isoform X1 [K03099]
SOS1 (118906231): son of sevenless homolog 1 isoform X1 [K03099]
TNF (118903810): tumor necrosis factor [K03156]
TNFRSF1A (118901803): tumor necrosis factor receptor superfamily member 1A isoform X1 [K03158]
TRADD (118885950): tumor necrosis factor receptor type 1-associated DEATH domain protein isoform X1 [K03171]
TRAF2 (118896967): TNF receptor-associated factor 2 isoform X1 [K03173; EC 2.3.2.27]
CCR1 (118903795): C-C chemokine receptor type 1 [K04176]
CCR3 (118903918): C-C chemokine receptor type 3 isoform X1 [K04178]
118903740: C-C chemokine receptor type 5 [K04180]
CXCR4 (118898081): C-X-C chemokine receptor type 4 [K04189]
PTGER1 (118893050): prostaglandin E2 receptor EP1 subtype [K04258]
PTGER2 (118890549): prostaglandin E2 receptor EP2 subtype [K04259]
PTGER3 (118905534): prostaglandin E2 receptor EP3 subtype isoform X1 [K04260]
PTGER4 (118893527): prostaglandin E2 receptor EP4 subtype [K04261]
PRKACA (118892306): cAMP-dependent protein kinase catalytic subunit alpha [K04345; EC 2.7.11.11]
PRKACB (118903730): cAMP-dependent protein kinase catalytic subunit beta isoform X1 [K04345; EC 2.7.11.11]
GNA12 (118880853): guanine nucleotide-binding protein subunit alpha-12 [K04346]
GNG12 (118899574): LOW QUALITY PROTEIN: guanine nucleotide-binding protein G(I)/G(S)/G(O) subunit gamma-12 [K04347]
PPP3CB (118882783): LOW QUALITY PROTEIN: serine/threonine-protein phosphatase 2B catalytic subunit beta isoform [K04348; EC 3.1.3.16]
PPP3CA (118895249): serine/threonine-protein phosphatase 2B catalytic subunit alpha isoform isoform X1 [K04348; EC 3.1.3.16]
PPP3CC (118897105): serine/threonine-protein phosphatase 2B catalytic subunit gamma isoform isoform X1 [K04348; EC 3.1.3.16]
EGFR (118900495): epidermal growth factor receptor isoform X1 [K04361; EC 2.7.10.1]
PDGFRA (118895166): platelet-derived growth factor receptor alpha [K04363; EC 2.7.10.1]
GRB2 (118886410): growth factor receptor-bound protein 2 [K04364]
RAF1 (118904127): RAF proto-oncogene serine/threonine-protein kinase isoform X1 [K04366; EC 2.7.11.1]
MAP2K1 (118891063): dual specificity mitogen-activated protein kinase kinase 1 [K04368; EC 2.7.12.2]
MAP2K2 (118892655): dual specificity mitogen-activated protein kinase kinase 2 isoform X1 [K04369; EC 2.7.12.2]
MAPK3 (118880663): mitogen-activated protein kinase 3 isoform X1 [K04371; EC 2.7.11.24]
MAPK1 (118906690): mitogen-activated protein kinase 1 [K04371; EC 2.7.11.24]
ATF4 (118901599): cyclic AMP-dependent transcription factor ATF-4 [K04374]
ELK1 (118889133): ETS domain-containing protein Elk-1 isoform X1 [K04375]
MYC (118883580): myc proto-oncogene protein isoform X1 [K04377]
IL1R1 (118905985): interleukin 1 receptor type I [K04386]
FASLG (118906923): tumor necrosis factor ligand superfamily member 6 [K04389]
FAS (118882330): tumor necrosis factor receptor superfamily member 6 isoform X1 [K04390]
RAC1 (118881721): ras-related C3 botulinum toxin substrate 1 isoform X1 [K04392]
118904177: ras-related C3 botulinum toxin substrate 1-like [K04392]
CASP8 (118897732): caspase-8 isoform X1 [K04398; EC 3.4.22.61]
CASP9 (118881129): caspase-9 isoform X1 [K04399; EC 3.4.22.62]
MAP2K6 (118886696): dual specificity mitogen-activated protein kinase kinase 6 isoform X1 [K04433; EC 2.7.12.2]
CRK (118886751): adapter molecule crk isoform X1 [K04438]
CRKL (118906942): crk-like protein [K04438]
MAPK11 (118901762): mitogen-activated protein kinase 11 isoform X1 [K04441; EC 2.7.11.24]
MAPK12 (118901763): mitogen-activated protein kinase 12 isoform X1 [K04441; EC 2.7.11.24]
MAPK13 (118904356): mitogen-activated protein kinase 13 isoform X1 [K04441; EC 2.7.11.24]
MAPK14 (118904357): mitogen-activated protein kinase 14 isoform X1 [K04441; EC 2.7.11.24]
NFATC1 (118879837): nuclear factor of activated T-cells, cytoplasmic 1 [K04446]
ATF2 (118898040): cyclic AMP-dependent transcription factor ATF-2 [K04450]
TP53 (118886638): cellular tumor antigen p53 [K04451]
AKT2 (118884787): RAC-beta serine/threonine-protein kinase isoform X1 [K04456; EC 2.7.11.1]
AKT1 (118890216): RAC-alpha serine/threonine-protein kinase isoform X1 [K04456; EC 2.7.11.1]
AKT3 (118900614): RAC-gamma serine/threonine-protein kinase isoform X1 [K04456; EC 2.7.11.1]
CHUK (118883002): inhibitor of nuclear factor kappa-B kinase subunit alpha isoform X1 [K04467; EC 2.7.11.10]
CCND1 (118898958): G1/S-specific cyclin-D1 [K04503]
RHOA (118903118): transforming protein RhoA [K04513]
ROCK1 (118879889): rho-associated protein kinase 1 [K04514; EC 2.7.11.39]
IL1B (118906007): interleukin-1 beta [K04519]
GNAO1 (118885050): guanine nucleotide-binding protein G(o) subunit alpha isoform X1 [K04534]
GNB1 (118884491): guanine nucleotide-binding protein G(I)/G(S)/G(T) subunit beta-1 isoform X1 [K04536]
GNB2 (118880696): guanine nucleotide-binding protein G(I)/G(S)/G(T) subunit beta-2 [K04537]
GNB4 (118894680): guanine nucleotide-binding protein subunit beta-4 [K04538]
GNB5 (118890489): guanine nucleotide-binding protein subunit beta-5 isoform X1 [K04539]
GNG3 (118899063): guanine nucleotide-binding protein G(I)/G(S)/G(O) subunit gamma-3 [K04540]
GNG4 (118882268): guanine nucleotide-binding protein G(I)/G(S)/G(O) subunit gamma-4 [K04541]
118884238: guanine nucleotide-binding protein G(I)/G(S)/G(O) subunit gamma-5-like [K04542]
118888757: guanine nucleotide-binding protein G(I)/G(S)/G(O) subunit gamma-5 [K04542]
118888965: guanine nucleotide-binding protein G(I)/G(S)/G(O) subunit gamma-5-like [K04542]
118895497: guanine nucleotide-binding protein G(I)/G(S)/G(O) subunit gamma-5 [K04542]
GNG5 (118896479): guanine nucleotide-binding protein G(I)/G(S)/G(O) subunit gamma-5 [K04542]
GNG7 (118893026): guanine nucleotide-binding protein G(I)/G(S)/G(O) subunit gamma-7 [K04543]
GNG8 (118885528): guanine nucleotide-binding protein G(I)/G(S)/G(O) subunit gamma-8 isoform X1 [K04544]
118885332: guanine nucleotide-binding protein G(I)/G(S)/G(O) subunit gamma-10-like [K04545]
GNG10 (118897329): guanine nucleotide-binding protein G(I)/G(S)/G(O) subunit gamma-10 [K04545]
GNG11 (118901346): guanine nucleotide-binding protein G(I)/G(S)/G(O) subunit gamma-11 [K04546]
GNG13 (118880808): guanine nucleotide-binding protein G(I)/G(S)/G(O) subunit gamma-13 [K04547]
GNGT1 (118900994): guanine nucleotide-binding protein G(T) subunit gamma-T1 [K04548]
GNGT2 (118887202): guanine nucleotide-binding protein G(I)/G(S)/G(O) subunit gamma-T2 [K04549]
GNAI3 (118891009): guanine nucleotide-binding protein G(i) subunit alpha [K04630]
GNAI1 (118900592): guanine nucleotide-binding protein G(i) subunit alpha-1 [K04630]
GNAI2 (118903884): guanine nucleotide-binding protein G(i) subunit alpha-2 [K04630]
GNAS (118882031): guanine nucleotide-binding protein G(s) subunit alpha isoforms XLas isoform X1 [K04632]
118882033: neuroendocrine secretory protein 55-like [K04632]
GNAQ (118897318): guanine nucleotide-binding protein G(q) subunit alpha [K04634]
GNA11 (118892955): guanine nucleotide-binding protein subunit alpha-11 [K04635]
GNA13 (118886324): guanine nucleotide-binding protein subunit alpha-13 isoform X1 [K04639]
SP1 (118901868): transcription factor Sp1 [K04684]
RPS6KB1 (118886231): ribosomal protein S6 kinase beta-1 isoform X1 [K04688; EC 2.7.11.1]
RPS6KB2 (118898758): ribosomal protein S6 kinase beta-2 isoform X1 [K04688; EC 2.7.11.1]
STAT3 (118887532): signal transducer and activator of transcription 3 isoform X1 [K04692]
BID (118901996): BH3-interacting domain death agonist isoform X1 [K04726]
NFKBIA (118891010): NF-kappa-B inhibitor alpha [K04734]
RELA (118899660): transcription factor p65 isoform X1 [K04735]
ITPR1 (118903530): inositol 1,4,5-triphosphate receptor type 1 [K04958]
ITPR2 (118901583): inositol 1,4,5-triphosphate receptor type 2 [K04959]
ITPR3 (118903133): inositol 1,4,5-triphosphate receptor type 3 [K04960]
CXCR2 (118898135): C-X-C chemokine receptor type 2 [K05050]
IL6R (118883938): interleukin 6 receptor [K05055]
IL10RA (118900137): interleukin 10 receptor alpha [K05134]
IL10RB (118894163): interleukin 10 receptor beta [K05135]
IL6 (118900814): interleukin-6 [K05405]
TBK1 (118902324): serine/threonine-protein kinase TBK1 [K05410; EC 2.7.11.10]
IRF3 (118884995): interferon regulatory factor 3 isoform X1 [K05411]
118896746: interferon alpha-1-like [K05414]
118896908: interferon alpha-1-like [K05414]
118896929: interferon alpha-1-like [K05414]
118896943: interferon alpha-1-like [K05414]
118897134: interferon alpha-1-like [K05414]
IFNB1 (118897323): interferon beta [K05415]
VEGFA (118903198): vascular endothelial growth factor A [K05448]
CX3CL1 (118885742): C-X3-C motif chemokine 1 [K05508]
TAP1 (118904086): antigen peptide transporter 1 isoform X1 [K05653; EC 7.4.2.14]
TAP2 (118904059): antigen peptide transporter 2 [K05654; EC 7.4.2.14]
SRC (118881157): proto-oncogene tyrosine-protein kinase Src isoform X1 [K05704; EC 2.7.10.2]
PTK2 (118883713): focal adhesion kinase 1 isoform X1 [K05725; EC 2.7.10.2]
BCAR1 (118885184): breast cancer anti-estrogen resistance 1 [K05726]
PXN (118906833): paxillin isoform X1 [K05760]
PLCB4 (118881432): LOW QUALITY PROTEIN: 1-phosphatidylinositol 4,5-bisphosphate phosphodiesterase beta-4 [K05858; EC 3.1.4.11]
PLCB1 (118881571): 1-phosphatidylinositol 4,5-bisphosphate phosphodiesterase beta-1 isoform X1 [K05858; EC 3.1.4.11]
PLCB2 (118889857): LOW QUALITY PROTEIN: 1-phosphatidylinositol 4,5-bisphosphate phosphodiesterase beta-2 [K05858; EC 3.1.4.11]
PLCB3 (118899866): 1-phosphatidylinositol 4,5-bisphosphate phosphodiesterase beta-3 [K05858; EC 3.1.4.11]
CREB1 (118898344): cyclic AMP-responsive element-binding protein 1 isoform X1 [K05870]
PTK2B (118896881): protein-tyrosine kinase 2-beta isoform X1 [K05871; EC 2.7.10.2]
PPP3R2 (118897503): serine/threonine-protein phosphatase 2B regulatory subunit [K06268]
PPP3R1 (118906451): serine/threonine-protein phosphatase 2B regulatory subunit [K06268]
ITGAV (118898185): integrin alpha-V isoform X1 [K06487]
ITGB3 (118886865): integrin beta-3 [K06493]
RB1 (118884336): retinoblastoma-associated protein isoform X1 [K06618]
E2F3 (118904073): transcription factor E2F3 isoform X1 [K06620]
118896648: cyclin-dependent kinase inhibitor 2A [K06621]
CDKN1A (118903446): cyclin-dependent kinase inhibitor 1 [K06625]
MDM2 (118901737): E3 ubiquitin-protein ligase Mdm2 isoform X1 [K06643; EC 2.3.2.27]
118892390: H-2 class I histocompatibility antigen, Q10 alpha chain-like isoform X1 [K06751]
118903642: BOLA class I histocompatibility antigen, alpha chain BL3-7-like isoform X1 [K06751]
118903643: LOW QUALITY PROTEIN: BOLA class I histocompatibility antigen, alpha chain BL3-7-like [K06751]
118903649: BOLA class I histocompatibility antigen, alpha chain BL3-7-like [K06751]
118903671: BOLA class I histocompatibility antigen, alpha chain BL3-7-like isoform X1 [K06751]
MTOR (118889583): LOW QUALITY PROTEIN: serine/threonine-protein kinase mTOR [K07203; EC 2.7.11.1]
EIF4EBP1 (118887997): eukaryotic translation initiation factor 4E-binding protein 1 [K07205]
TSC1 (118896887): hamartin isoform X1 [K07206]
TSC2 (118880802): tuberin isoform X1 [K07207]
RHEB (118900608): GTP-binding protein Rheb [K07208]
IKBKB (118887797): inhibitor of nuclear factor kappa-B kinase subunit beta isoform X1 [K07209; EC 2.7.11.10]
IKBKG (118889045): NF-kappa-B essential modulator isoform X1 [K07210]
ARHGEF12 (118899861): Rho guanine nucleotide exchange factor 12 [K07532]
GNB3 (118901681): guanine nucleotide-binding protein G(I)/G(S)/G(T) subunit beta-3 isoform X1 [K07825]
GNG2 (118891229): guanine nucleotide-binding protein G(I)/G(S)/G(O) subunit gamma-2 [K07826]
KRAS (118901791): GTPase KRas isoform X1 [K07827]
NRAS (118893681): GTPase NRas [K07828]
RAC2 (118902105): Ras-related C3 botulinum toxin substrate 2 [K07860]
ADCY1 (118900990): adenylate cyclase type 1 isoform X1 [K08041; EC 4.6.1.1]
ADCY2 (118893277): adenylate cyclase type 2 isoform X1 [K08042; EC 4.6.1.1]
ADCY3 (118905966): adenylate cyclase type 3 isoform X1 [K08043; EC 4.6.1.1]
ADCY4 (118891059): adenylate cyclase type 4 isoform X1 [K08044; EC 4.6.1.1]
ADCY5 (118894820): adenylate cyclase type 5 isoform X1 [K08045; EC 4.6.1.1]
ADCY6 (118902170): adenylate cyclase type 6 isoform X1 [K08046; EC 4.6.1.1]
ADCY7 (118884739): LOW QUALITY PROTEIN: adenylate cyclase type 7 [K08047; EC 4.6.1.1]
ADCY8 (118883477): adenylate cyclase type 8 isoform X1 [K08048; EC 4.6.1.1]
ADCY9 (118881054): adenylate cyclase type 9 [K08049; EC 4.6.1.1]
118889777: beta-2-microglobulin-like [K08055]
118889778: beta-2-microglobulin isoform X1 [K08055]
PDIA3 (118889704): protein disulfide-isomerase A3 [K08056; EC 5.3.4.1]
118883801: LOW QUALITY PROTEIN: calreticulin-like [K08057]
CALR (118892014): calreticulin [K08057]
118897193: LOW QUALITY PROTEIN: calreticulin-like [K08057]
TAPBP (118903269): tapasin [K08058]
118890770: cytochrome c-like [K08738]
118892887: cytochrome c [K08738]
118894311: cytochrome c-like [K08738]
118898515: cytochrome c 2 [K08738]
118901102: cytochrome c [K08738]
118902432: cytochrome c-like [K08738]
118903341: cytochrome c-like [K08738]
CREB5 (118900738): cyclic AMP-responsive element-binding protein 5 isoform X1 [K09047]
CREB3L3 (118893647): cyclic AMP-responsive element-binding protein 3-like protein 3 [K09048]
CREB3 (118896763): cyclic AMP-responsive element-binding protein 3 isoform X1 [K09048]
CREB3L4 (118898110): cyclic AMP-responsive element-binding protein 3-like protein 4 isoform X1 [K09048]
CREB3L1 (118898829): cyclic AMP-responsive element-binding protein 3-like protein 1 isoform X1 [K09048]
CREB3L2 (118900696): cyclic AMP-responsive element-binding protein 3-like protein 2 [K09048]
ATF6B (118904398): cyclic AMP-dependent transcription factor ATF-6 beta [K09049]
E2F2 (118886299): transcription factor E2F2 isoform X1 [K09389]
TRAF5 (118879828): TNF receptor-associated factor 5 isoform X1 [K09849]
CXCL8 (118895640): interleukin-8 [K10030]
CXCL12 (118882730): C-X-C motif chemokine 12 [K10031]
JAK1 (118895748): LOW QUALITY PROTEIN: tyrosine-protein kinase JAK1 [K11217; EC 2.7.10.2]
PTGS2 (118884708): LOW QUALITY PROTEIN: prostaglandin G/H synthase 2 [K11987; EC 1.14.99.1]
ARHGEF1 (118885751): Rho guanine nucleotide exchange factor 1 [K12330]
ARHGEF11 (118890513): Rho guanine nucleotide exchange factor 11 [K12331]
CCL5 (118886892): C-C motif chemokine 5 [K12499]
STING1 (118892150): stimulator of interferon genes protein [K12654]
118886851: C-C motif chemokine 4 [K12964]
BAK1 (118904117): bcl-2 homologous antagonist/killer [K14021]
118887527: C-C motif chemokine 2 [K14624]
AKAP13 (118890841): A-kinase anchor protein 13 [K16529]
NFATC2 (118881826): nuclear factor of activated T-cells, cytoplasmic 2 [K17332]
NFATC3 (118885672): nuclear factor of activated T-cells, cytoplasmic 3 [K17333]
NFATC4 (118890885): nuclear factor of activated T-cells, cytoplasmic 4 [K17334]
ROCK2 (118905800): LOW QUALITY PROTEIN: rho-associated protein kinase 2 [K17388; EC 2.7.11.39]
E2F1 (118881917): transcription factor E2F1 isoform X1 [K17454]
CGAS (118905482): cyclic GMP-AMP synthase isoform X1 [K17834; EC 2.7.7.86]
PRKCB (118881786): protein kinase C beta type isoform X1 [K19662; EC 2.7.11.13]
PRKCG (118884764): protein kinase C gamma type [K19663; EC 2.7.11.13]
TAPBPL (118901887): tapasin-related protein [K28445]
